Nonribosomal peptide structures - Thermococcus celer
KEGG pathway tce01054
Organism: Thermococcus celer (Prokaryotes > Archaea > Methanobacteriota > Thermococcus)
Projected from a reference pathway through KEGG orthologs, so not all of it need apply to this organism.
Only part of this genome's gene assignments is listed here.
Class: Metabolism > Metabolism of terpenoids and polyketides

Genes
- A3L02_04030: aspartate racemase [K01779; EC 5.1.1.13]
- A3L02_05190: aspartate racemase [K01779; EC 5.1.1.13]
